Organism: Oryza sativa Japonica Group
Source: MapMan bin assignment (MapMan store resource 541)

Genes assigned to this bin (1):
- LOC4339380

MapMan bin: Photosynthesis > photophosphorylation > photosystem I > assembly and maintenance > assembly factor (PSA3)
Identifier: 1.1.4.3.8
Parent bin: Photosynthesis > photophosphorylation > photosystem I > assembly and maintenance
